EMBL GEMs Phaeodactylibacter xiamenensis KD52: Nucleotides and nucleic acids
Organism: Phaeodactylibacter xiamenensis KD52
3 reactions and 2 genes.
The model file names no subsystems; reactions are grouped by the subsystem or pathway that their identifiers have in BiGG, VMH, KEGG or MetaCyc, so a group may be only a fragment of its pathway.

- ATP + Deoxycytidine => ADP + DCMP + H+ in the cytosol. Deoxycytidine kinase (EC 2.7.1.145, 2.7.1.213, 2.7.1.74), encoded by ACO08I_RS27520.
- ATP + Deoxyinosine => ADP + DIMP in the cytosol. Deoxyinosine kinase, encoded by WP_044225872.1.
- 2 H2O + O2 + Urate => Allantoin + CO2 + Hydrogen peroxide in the cytosol. Uricase (EC 1.7.3.3), no gene assigned.